Organism: Corynebacterium endometrii. Proteins placed by automatic annotation (unreviewed entries).

Member: coproporphyrinogen III oxidase (coproporphyrin-forming) (EC 1.3.3.15). Genes: hemY (CENDO_01595, A0A4P7QDE9)
  coproporphyrinogen III + 3 O2 = coproporphyrin III + 3 H2O2 [RHEA:43436]
Member: coproporphyrin ferrochelatase (EC 4.99.1.9). Genes: hemH (CENDO_05895, A0A4V1CEK8)
  Fe-coproporphyrin III + 2 H(+) = coproporphyrin III + Fe(2+) [RHEA:49572]

Pathway: protoheme biosynthesis (porphyrin-containing compound metabolism) in Corynebacterium endometrii.
